Lysine metabolism in Sporocytophaga myxococcoides DSM 11118
Subsystem of EMBL GEMs Sporocytophaga myxococcoides DSM 11118, a genome-scale metabolic model of Sporocytophaga myxococcoides DSM 11118. It holds 16 reactions and 9 genes.
The model file names no subsystems; reactions are grouped by the subsystem or pathway that their identifiers have in BiGG, VMH, KEGG or MetaCyc, so a group may be only a fragment of its pathway.

1. Lysine oxygenase, EC 1.13.12.2
   L-Lysine + O2 → CO2 + H+ + H2O + 5-Aminopentanamide  (cytosol)

2. APENTAMAH, EC 3.5.1.30
   H2O + 5-Aminopentanamide → 5-Aminopentanoate + Ammonia  (cytosol)
   Genes: WP_028981354.1

3. 5-aminopentanoate:2-oxoglutarate aminotransferase, EC 2.6.1.48
   2-Oxoglutarate + 5-Aminopentanoate ⇌ L-Glutamate + 5-Oxopentanoate  (cytosol)

4. 2 aminoadipate transaminase, EC 2.6.1.39
   L-Glutamate + 2 Oxoadipate ⇌ 2-Oxoglutarate + L 2 Aminoadipate  (cytosol)

5. D Lysine2 oxoglutarate aminotransferase
   2-Oxoglutarate + D-Lysine ⇌ D-Glutamate + 6-Amino-2-oxohexanoate  (cytosol)

6. PPD2CSPp spontaneous cyclization reaction
   6-Amino-2-oxohexanoate ⇌ H2O + Delta1-Piperideine-2-carboxylate  (cytosol)

7. L PipecolateNADP 2 oxidoreductase, EC 1.5.1.21
   H+ + NADPH + Delta1-Piperideine-2-carboxylate → NADP+ + L-Pipecolate  (cytosol)

8. L Pipecolateoxygen 1 6 oxidoreductase, EC 1.5.3.7
   O2 + L-Pipecolate → H+ + Hydrogen peroxide + 2,3,4,5-Tetrahydropyridine-2-carboxylate  (cytosol)
   Genes: WP_037574423.1

9. AAPSAS, EC 1.2.1.31, 1.4.1.18
   H+ + H2O + 2,3,4,5-Tetrahydropyridine-2-carboxylate ⇌ L 2 Aminoadipate 6 semialdehyde  (cytosol)

10. L-aminoadipate-semialdehyde dehydrogenase (NADH), EC 1.2.1.31
   H2O + NAD+ + L 2 Aminoadipate 6 semialdehyde → 2 H+ + NADH + L 2 Aminoadipate  (cytosol)
   Genes: WP_051313339.1

11. Glutarate-semialdehyde:NAD+ oxidoreductase, EC 1.2.1.20
   H2O + NAD+ + 5-Oxopentanoate → 2 H+ + NADH + Glutarate  (cytosol)
   Genes: WP_028979590.1 or WP_028980522.1

12. Glutaryl-CoA synthetase, EC 6.2.1.6
   ATP + CoA + Glutarate → ADP + Phosphate + Glutaryl-CoA  (cytosol)
   Genes: WP_028981851.1

13. Glutaryl-CoA dehydrogenase (citosol), EC 1.3.99.7
   FAD + H+ + Glutaryl-CoA → Crotonoyl-CoA + CO2 + FADH2  (cytosol)
   Genes: WP_028979447.1

14. Lysine racemase, EC 5.1.1.9
   L-Lysine ⇌ D-Lysine  (cytosol)

15. 2 Oxoadipatelipoamde 2 oxidoreductase decarboxylating and acceptor succinylating, EC 1.2.4.2
   H+ + 2 Oxoadipate + Lipoamide → CO2 + S-Glutaryldihydrolipoamide  (cytosol)
   Genes: WP_028978722.1

16. Glutaryl CoAdihydrolipoamide S succinyltransferase, EC 2.3.1.61
   CoA + S-Glutaryldihydrolipoamide → Dihydrolipoamide + Glutaryl-CoA  (cytosol)
   Genes: WP_028978723.1

Genes: WP_051313339.1, WP_028981354.1, WP_028981851.1, WP_028978723.1, WP_028979447.1, WP_037574423.1, WP_028978722.1, WP_028979590.1, WP_028980522.1